A KEGG organism pathway
Organism: Streptomyces yangpuensis (Prokaryotes > Bacteria > Actinomycetota > Streptomyces)
The steps and any description are KEGG's general ones. This genome's genes are matched to them by orthology.

Reaction sequence 1
1) Propanoyl-CoA => (S)-Methylmalonyl-CoA. ATP + Propanoyl-CoA + HCO3- <=> ADP + Orthophosphate + (S)-Methylmalonyl-CoA (R01859, EC 6.4.1.3). Catalysed by acetyl-CoA/propionyl-CoA/long-chain acyl-CoA carboxylase, biotin carboxylase, biotin carboxyl carrier protein: NRK68_21145; propionyl-CoA/long-chain acyl-CoA carboxylase carboxyl transferase subunit: NRK68_21170; acyl-CoA carboxylase epsilon subunit: NRK68_21165.
2) (S)-Methylmalonyl-CoA => (R)-Methylmalonyl-CoA. (R)-Methylmalonyl-CoA <=> (S)-Methylmalonyl-CoA (R02765, EC 5.1.99.1). Catalysed by methylmalonyl-CoA/ethylmalonyl-CoA epimerase: mce (NRK68_23620).
3) (R)-Methylmalonyl-CoA <=> Succinyl-CoA (R00833, EC 5.4.99.2). Catalysed by methylmalonyl-CoA mutase: scpA (NRK68_26240), mutA (NRK68_26245); methylmalonyl-CoA mutase, N-terminal domain: NRK68_20915.

Reaction sequence 2 (genes listed for only part of it)
1) Acetyl-CoA + Oxaloacetate <=> Citrate. Citrate + CoA <=> Acetyl-CoA + H2O + Oxaloacetate (R00351, EC 2.3.3.1). Catalysed by citrate synthase: NRK68_12215, NRK68_14890, NRK68_25700, NRK68_25705.
2) Citrate <=> cis-Aconitate. Citrate <=> cis-Aconitate + H2O (R01325, EC 4.2.1.3). Catalysed by aconitate hydratase A / 2-methylisocitrate dehydratase: acnA (NRK68_26620).
3) cis-Aconitate <=> Isocitrate. Isocitrate <=> cis-Aconitate + H2O (R01900, EC 4.2.1.3). Catalysed by aconitate hydratase A / 2-methylisocitrate dehydratase: acnA.
4) Isocitrate => Glyoxylate. Reaction R00479. No gene is listed for this step.
5) Acetyl-CoA + Glyoxylate <=> (S)-Malate. (S)-Malate + CoA <=> Acetyl-CoA + H2O + Glyoxylate (R00472, EC 2.3.3.9). Catalysed by malate synthase: aceB (NRK68_27715).
6) (S)-Malate <=> Oxaloacetate. (S)-Malate + NAD+ <=> Oxaloacetate + NADH + H+ (R00342, EC 1.1.1.37). Catalysed by malate dehydrogenase: NRK68_20745.

Further reactions
Acetyl-CoA => Acetoacetyl-CoA. 2 Acetyl-CoA <=> CoA + Acetoacetyl-CoA (R00238, EC 2.3.1.9). Catalysed by acetyl-CoA C-acetyltransferase: NRK68_03405, NRK68_13620, NRK68_23625, NRK68_28550.
(2S)-Ethylmalonyl-CoA <=> (2R)-Ethylmalonyl-CoA (R09979, EC 5.1.99.1). Catalysed by methylmalonyl-CoA/ethylmalonyl-CoA epimerase: mce.
(2R)-Ethylmalonyl-CoA <=> (2S)-Methylsuccinyl-CoA (R09292, EC 5.4.99.63). Catalysed by ethylmalonyl-CoA mutase: NRK68_28080.
2-Phosphoglycolate => Glycolate. 2-Phosphoglycolate + H2O <=> Glycolate + Orthophosphate (R01334, EC 3.1.3.18). Catalysed by phosphoglycolate phosphatase: NRK68_15115.
Glycolate + Oxygen <=> Glyoxylate + Hydrogen peroxide (R00475, EC 1.1.3.15). Catalysed by glycolate dehydrogenase FAD-linked subunit: NRK68_12945.
Hydrogen peroxide => Oxygen. 2 Hydrogen peroxide <=> Oxygen + 2 H2O (R00009, EC 1.11.1.6). Catalysed by catalase: NRK68_22660, NRK68_27655, NRK68_30390.
Glyoxylate + L-Glutamate => 2-Oxoglutarate + Glycine. Glycine + 2-Oxoglutarate <=> Glyoxylate + L-Glutamate (R00372, EC 2.6.1.-). Catalysed by 2-aminoadipate transaminase: NRK68_14435, NRK68_17820.
Glyoxylate => Glycine. L-Alanine + Glyoxylate <=> Pyruvate + Glycine (R00369, EC 2.6.1.-). Catalysed by 2-aminoadipate transaminase: NRK68_14435, NRK68_17820.
Glycine => L-Serine. 5,10-Methylenetetrahydrofolate + Glycine + H2O <=> Tetrahydrofolate + L-Serine (R00945, EC 2.1.2.1). Catalysed by glycine hydroxymethyltransferase: NRK68_04300, NRK68_20795, NRK68_23465, NRK68_23960.
Glycine => Ammonia. Glycine + Tetrahydrofolate + NAD+ <=> 5,10-Methylenetetrahydrofolate + Ammonia + CO2 + NADH + H+ (R01221, EC 1.4.1.27). Catalysed by glycine cleavage system P protein (glycine dehydrogenase): gcvP (NRK68_05790); dihydrolipoyl dehydrogenase: lpdA (NRK68_09935); glycine cleavage system T protein (aminomethyltransferase): gcvT (NRK68_23970); glycine cleavage system H protein: gcvH (NRK68_23965).
L-Glutamate => L-threo-3-Methylaspartate. L-threo-3-Methylaspartate <=> L-Glutamate (R00262, EC 5.4.99.1). Catalysed by methylaspartate mutase sigma subunit: NRK68_35100; methylaspartate mutase epsilon subunit: NRK68_35105.
Glyoxylate => 2-Hydroxy-3-oxopropanoate. 2 Glyoxylate <=> 2-Hydroxy-3-oxopropanoate + CO2 (R00013, EC 4.1.1.47). Catalysed by tartronate-semialdehyde synthase: gcl (NRK68_27635).
2-Oxoglutarate + Glyoxylate => 2-Hydroxy-3-oxoadipate. 2-Hydroxy-3-oxoadipate + CO2 <=> 2-Oxoglutarate + Glyoxylate (R00474, EC 2.2.1.5). Catalysed by multifunctional 2-oxoglutarate metabolism enzyme: NRK68_23105.
Glycolate => Glyoxylate. Glycolate + Acceptor <=> Glyoxylate + Reduced acceptor (R00476, EC 1.1.99.14). Catalysed by glycolate dehydrogenase FAD-linked subunit: NRK68_12945.
L-Glutamate => L-Glutamine. ATP + L-Glutamate + Ammonia <=> ADP + Orthophosphate + L-Glutamine (R00253, EC 6.3.1.2). Catalysed by glutamine synthetase: NRK68_07155, glnA (NRK68_09975), NRK68_10070, NRK68_10270.
Hydroxypyruvate <=> 2-Hydroxy-3-oxopropanoate (R01394, EC 5.3.1.22). Catalysed by hydroxypyruvate isomerase: NRK68_27665.
D-Glycerate <=> 2-Hydroxy-3-oxopropanoate. D-Glycerate + NAD+ <=> 2-Hydroxy-3-oxopropanoate + NADH + H+ (R01745, EC 1.1.1.60). Catalysed by 2-hydroxy-3-oxopropionate reductase: NRK68_27660.
D-Glycerate <=> 2-Hydroxy-3-oxopropanoate. D-Glycerate + NADP+ <=> 2-Hydroxy-3-oxopropanoate + NADPH + H+ (R01747, EC 1.1.1.60). Catalysed by 2-hydroxy-3-oxopropionate reductase: NRK68_27660.
D-Glycerate => 2-Phospho-D-glycerate. D-Glycerate + ATP <=> 2-Phospho-D-glycerate + ADP (R08572, EC 2.7.1.165). Catalysed by glycerate 2-kinase: NRK68_28020.
Acetate => Acetyl-CoA. ATP + Acetate + CoA <=> AMP + Diphosphate + Acetyl-CoA (R00235, EC 6.2.1.1). Catalysed by acetyl-CoA synthetase: acsA (NRK68_01760), acs (NRK68_18340), NRK68_27620.
4-Hydroxy-2-oxoglutarate <=> Pyruvate + Glyoxylate (R00470, EC 4.1.3.42). Catalysed by 2-dehydro-3-deoxyphosphogluconate aldolase / (4S)-4-hydroxy-2-oxoglutarate aldolase: NRK68_32045.
N-Formylderivatives => Formate. 10-Formyltetrahydrofolate + H2O <=> Formate + Tetrahydrofolate (R00944, EC 3.5.1.10). Catalysed by formyltetrahydrofolate deformylase: purU (NRK68_14820).

Compounds on the reference map, across all species
Oxygen; CO2; Ammonia; Pyruvate; Acetyl-CoA; L-Glutamate; 2-Oxoglutarate; Hydrogen peroxide; Acetate; Oxaloacetate; Glycine; Succinate; Glyoxylate; L-Aspartate; Formate; L-Glutamine; L-Serine; Succinyl-CoA; Propanoyl-CoA; Glycerone phosphate; Butanoyl-CoA; (S)-Malate; Citrate; Glycolate; Hydroxypyruvate; 3-Phospho-D-glycerate; Oxalate; D-Glycerate; Glycolaldehyde; Isocitrate; Oxalyl-CoA; Acetoacetyl-CoA; cis-Aconitate; meso-Tartaric acid; 2-Phospho-D-glycerate; (S)-Methylmalonyl-CoA; Formyl-CoA; Crotonoyl-CoA; Pentanoyl-CoA; (R,R)-Tartaric acid; Dihydroxyfumarate; 2-Phosphoglycolate; 4-Hydroxy-2-oxoglutarate; 2-Hydroxy-3-oxopropanoate; D-Ribulose 1,5-bisphosphate; (R)-Methylmalonyl-CoA; Ethylene glycol; Mesaconate; 3-Ethylmalate; 3-Oxalomalate; 3-Propylmalate; Formyl phosphate; 2-Hydroxy-3-oxoadipate; 2-Hydroxy-3-oxosuccinate; trans-2,3-Epoxysuccinate; (R)-3-Hydroxybutanoyl-CoA; L-threo-3-Methylaspartate; L-Malyl-CoA; Iminoaspartate; L-erythro-3-Methylmalyl-CoA; 2-Methylfumaryl-CoA; N-Formylderivatives; (2S)-Ethylmalonyl-CoA; (2S)-Methylsuccinyl-CoA; D-erythro-3-Hydroxyaspartate; (2R)-Ethylmalonyl-CoA; D-Ribulose 1-phosphate

Name of this pathway: Glyoxylate and dicarboxylate metabolism - Streptomyces yangpuensis
KEGG pathway syan00630
Class: Metabolism > Carbohydrate metabolism

Modules complete in this genome
Propanoyl-CoA metabolism, propanoyl-CoA => succinyl-CoA (M00741)
Glycine cleavage system (M00621)

Related pathways
Glycolysis / Gluconeogenesis; Citrate cycle (TCA cycle); Pentose phosphate pathway; Ascorbate and aldarate metabolism; Fatty acid degradation; Purine metabolism; Alanine, aspartate and glutamate metabolism; Glycine, serine and threonine metabolism; Cysteine and methionine metabolism; Pyruvate metabolism; Carbon fixation by Calvin cycle; Vitamin B6 metabolism; Nitrogen metabolism
